Organism: Idiomarina loihiensis L2TR. Proteins placed by automatic annotation (unreviewed entries).

Sub-pathway: 7,8-diaminononanoate from 8-amino-7-oxononanoate (SAM route)
Step 1 of 1: adenosylmethionine--8-amino-7-oxononanoate transaminase (EC 2.6.1.62). Genes: bioA (IL1325, Q5QZ15)
  (8S)-8-amino-7-oxononanoate + S-adenosyl-L-methionine = S-adenosyl-4-methylsulfanyl-2-oxobutanoate + (7R,8S)-7,8-diammoniononanoate [RHEA:16861]

Pathway: biotin biosynthesis (cofactor biosynthesis) in Idiomarina loihiensis L2TR.
